2-deoxy-D-ribose 1-phosphate degradation in Paenibacillus pectinilyticus

Class: Carbohydrate degradation. Proteins placed by automatic annotation (unreviewed entries).

Sub-pathway: D-glyceraldehyde 3-phosphate and acetaldehyde from 2-deoxy-alpha-D-ribose 1-phosphate
Step 2 of 2: deoxyribose-phosphate aldolase (EC 4.1.2.4). Genes: deoC (A8709_24625, A0A1C1A975)
  2-deoxy-D-ribose 5-phosphate = D-glyceraldehyde 3-phosphate + acetaldehyde [RHEA:12821]
